# Savitreella phatthalungensis PYCC_9005

Carbohydrate-active enzymes of this genome, by CAZy family (locus or protein name [GenBank protein]).
Taxonomy ID: 3025216
Lineage: cellular organisms; Eukaryota; Opisthokonta; Fungi; Dikarya; Ascomycota; Taphrinomycotina; Taphrinomycetes; Taphrinales; Taphrinales incertae sedis; Savitreella
Glycoside Hydrolases (GH) in 86 proteins; GlycosylTransferases (GT) in 71 proteins; Carbohydrate Esterases (CE) in 3 proteins; Auxiliary Activitys (AA) in 11 proteins; Carbohydrate-Binding Modules (CBM) in 11 proteins

GH1
  PYCC9005_003933 [BFZ56883.1]
GH2
  PYCC9005_000959 (Lac4) [BFZ53928.1]
GH3
  PYCC9005_000732 [BFZ53702.1]
GH5
  PYCC9005_003489 [BFZ56443.1]
  PYCC9005_002762 [BFZ55721.1]
  PYCC9005_002280 [BFZ55240.1]
  PYCC9005_003667 [BFZ56620.1]
  PYCC9005_005812 (fragment) [BFZ58747.1]
  PYCC9005_005409 (Exg3_2) [BFZ58347.1]
  PYCC9005_002464 (Exg3_1) (fragment) [BFZ55423.1]
GH7
  PYCC9005_004449 [BFZ57397.1]
GH10
  PYCC9005_002279 [BFZ55239.1]
GH12
  PYCC9005_004745 [BFZ57692.1]
GH13
  PYCC9005_005889 [BFZ58824.1]
  PYCC9005_004152 [BFZ57102.1]
  PYCC9005_004622 [BFZ57570.1]
  PYCC9005_002692 [BFZ55651.1]
  PYCC9005_001570 [BFZ54533.1]
GH13+GH133
  PYCC9005_004905 (Gdb1) [BFZ57850.1]
GH13+GT5
  PYCC9005_005517 (Ags1) [BFZ58455.1]
GH15
  PYCC9005_002536 (Gla1) [BFZ55495.1]
GH16
  PYCC9005_004092 [BFZ57042.1]
  PYCC9005_002088 [BFZ55050.1]
  PYCC9005_004375 (Kre6) [BFZ57323.1]
  PYCC9005_001994 (Crh1) [BFZ54956.1]
  PYCC9005_004094 [BFZ57044.1]
  PYCC9005_003241 [BFZ56199.1]
  PYCC9005_003808 [BFZ56760.1]
  PYCC9005_003813 [BFZ56765.1]
  PYCC9005_002101 [BFZ55062.1]
GH17
  PYCC9005_003080 (Bgl2) [BFZ56038.1]
  PYCC9005_004427 [BFZ57375.1]
GH18+CBM50+CBM19
  PYCC9005_005994 (Cht2) [BFZ58926.1]
GH28
  PYCC9005_000448 [BFZ53425.1]
  PYCC9005_004707 [BFZ57654.1]
  PYCC9005_003081 (fragment) [BFZ56039.1]
GH31
  PYCC9005_000311 (Rot2) [BFZ53288.1]
GH32
  PYCC9005_000281 (Inv1) [BFZ53258.1]
  PYCC9005_003045 (Mgsuc1) [BFZ56003.1]
GH35
  PYCC9005_003038 [BFZ55996.1]
GH36
  PYCC9005_003764 [BFZ56716.1]
GH37
  PYCC9005_000075 [BFZ53052.1]
  PYCC9005_004543 (Nth1_1) [BFZ57491.1]
GH38
  PYCC9005_002882 (Ams1) [BFZ55841.1]
GH43+CBM91
  PYCC9005_004004 [BFZ56954.1]
GH45
  PYCC9005_001108 [BFZ54077.1]
  PYCC9005_002845 [BFZ55804.1]
  PYCC9005_001105 [BFZ54074.1]
GH47
  PYCC9005_004940 (Mns1) [BFZ57885.1]
  PYCC9005_006069 [BFZ59001.1]
  PYCC9005_002507 [BFZ55466.1]
GH53
  PYCC9005_004388 [BFZ57336.1]
GH63
  PYCC9005_002135 (Cwh41) [BFZ55096.1]
GH71
  PYCC9005_004192 (Agn1) [BFZ57142.1]
  PYCC9005_000592 [BFZ53566.1]
GH72
  PYCC9005_000461 (Gas4) [BFZ53438.1]
  PYCC9005_005128 (Gas5) [BFZ58070.1]
  PYCC9005_004789 [BFZ57736.1]
GH72+CBM43
  PYCC9005_002695 (Gel4) [BFZ55654.1]
GH76
  PYCC9005_002663 (Dcw1) [BFZ55622.1]
GH81
  PYCC9005_004619 (Acf2_4) [BFZ57567.1]
  PYCC9005_002304 (Acf2_1) [BFZ55264.1]
GH81+CBM52+CBM52+CBM52
  PYCC9005_003289 (Acf2_2) [BFZ56245.1]
GH92
  PYCC9005_005876 [BFZ58811.1]
  PYCC9005_001702 [BFZ54665.1]
GH95
  PYCC9005_004731 [BFZ57678.1]
GH105
  PYCC9005_005023 [BFZ57966.1]
GH115
  PYCC9005_004027 [BFZ56977.1]
GH125
  PYCC9005_003550 [BFZ56503.1]
GH128
  PYCC9005_003243 [BFZ56201.1]
  PYCC9005_004173 [BFZ57123.1]
  PYCC9005_004022 [BFZ56972.1]
  PYCC9005_001963 [BFZ54926.1]
  PYCC9005_004310 [BFZ57259.1]
GH132
  PYCC9005_005214 (Sim1) [BFZ58153.1]
  PYCC9005_003227 [BFZ56185.1]
GH135
  PYCC9005_002693 [BFZ55652.1]
  PYCC9005_003084 [BFZ56042.1]
GH152
  PYCC9005_001233 (Thn-6_1) (fragment) [BFZ54200.1]
  PYCC9005_001681 (Thn-6_2) (fragment) [BFZ54644.1]
GHnc
  PYCC9005_000964 (Chid1) [BFZ53933.1]
  PYCC9005_003266 [BFZ56222.1]
  PYCC9005_001416 (Pst1) [BFZ54381.1]
  PYCC9005_005336 [BFZ58274.1]
GT1
  PYCC9005_003398 (Atg26) [BFZ56352.1]
  PYCC9005_002846 (Alg14) [BFZ55805.1]
  PYCC9005_001310 (Alg13) (fragment) [BFZ54276.1]
GT2
  PYCC9005_000812 (Chs2) [BFZ53781.1]
  PYCC9005_004514 (Chs3) [BFZ57462.1]
  PYCC9005_005922 (Dpm1) [BFZ58856.1]
  PYCC9005_001551 (Alg5) [BFZ54514.1]
  PYCC9005_004749 [BFZ57696.1]
  PYCC9005_004581 (Chs1) [BFZ57529.1]
GT3
  PYCC9005_005499 (Gsy1) [BFZ58437.1]
GT4
  PYCC9005_003088 [BFZ56046.1]
  PYCC9005_001445 (Alg11) [BFZ54409.1]
  PYCC9005_005916 (Alg2) [BFZ58851.1]
  PYCC9005_000663 (Spt14) [BFZ53635.1]
GT8
  PYCC9005_000727 [BFZ53697.1]
  PYCC9005_002285 [BFZ55245.1]
  PYCC9005_004797 [BFZ57744.1]
  PYCC9005_002248 [BFZ55208.1]
  PYCC9005_002835 (Glg2) [BFZ55794.1]
  PYCC9005_000282 (fragment) [BFZ53259.1]
GT15
  PYCC9005_001636 (Ktr4) [BFZ54599.1]
  PYCC9005_001205 (Omh4) [BFZ54173.1]
  PYCC9005_006013 (Kre2_2) [BFZ58945.1]
  PYCC9005_001632 (Kre2_1) [BFZ54595.1]
GT20
  PYCC9005_003816 (Tps2) [BFZ56768.1]
  PYCC9005_003886 (Tps1) (fragment) [BFZ56838.1]
  PYCC9005_002686 (Tps3) [BFZ55645.1]
GT21
  PYCC9005_004612 (Hsx11) [BFZ57560.1]
GT22
  PYCC9005_004031 (Gpi10) [BFZ56981.1]
  PYCC9005_003010 (Ecm39) [BFZ55969.1]
  PYCC9005_000754 (Alg9) (fragment) [BFZ53724.1]
  PYCC9005_004995 (Smp3) (fragment) [BFZ57939.1]
GT24
  PYCC9005_003776 (Kre5_2) [BFZ56728.1]
GT31
  PYCC9005_003056 [BFZ56014.1]
GT32
  PYCC9005_001766 [BFZ54729.1]
  PYCC9005_004758 (Csh1) [BFZ57705.1]
  PYCC9005_000982 (Och1) (fragment) [BFZ53951.1]
  PYCC9005_000418 (Och1_1) [BFZ53395.1]
  PYCC9005_001843 (Och1_2) [BFZ54806.1]
GT33
  PYCC9005_002106 (Alg1) [BFZ55067.1]
GT34
  PYCC9005_003275 (Mnn10) [BFZ56231.1]
  PYCC9005_005242 (Mnn11) [BFZ58180.1]
  PYCC9005_000301 [BFZ53278.1]
  PYCC9005_003367 [BFZ56322.1]
GT39
  PYCC9005_000615 (Pmt4) [BFZ53587.1]
  PYCC9005_000365 (Pmt2) [BFZ53342.1]
  PYCC9005_005773 (Pmt1_2) [BFZ58708.1]
GT48
  PYCC9005_003411 (Fks1) [BFZ56365.1]
GT50
  PYCC9005_000195 (Gpi14) [BFZ53172.1]
GT57
  PYCC9005_002356 (Alg8) [BFZ55316.1]
  PYCC9005_000738 (Alg6) [BFZ53708.1]
GT58
  PYCC9005_006041 (Alg3) (fragment) [BFZ58973.1]
GT59
  PYCC9005_001933 (Alg10_2) [BFZ54896.1]
GT62
  PYCC9005_001404 [BFZ54369.1]
  PYCC9005_003629 (Anp1) [BFZ56582.1]
  PYCC9005_005233 [BFZ58172.1]
GT66
  PYCC9005_003042 (Stt3) [BFZ56000.1]
GT71
  PYCC9005_005952 (Mnn2_3) [BFZ58886.1]
  PYCC9005_003563 [BFZ56516.1]
  PYCC9005_004423 [BFZ57371.1]
  PYCC9005_004053 (Mnn2_2) [BFZ57003.1]
  PYCC9005_000838 (Mnn2_1) [BFZ53807.1]
  PYCC9005_002529 [BFZ55488.1]
GT76
  PYCC9005_005494 (Gpi18) (fragment) [BFZ58432.1]
GTnc
  PYCC9005_003812 [BFZ56764.1]
  PYCC9005_003807 (fragment) [BFZ56759.1]
  PYCC9005_003809 (fragment) [BFZ56761.1]
  PYCC9005_004090 [BFZ57040.1]
  PYCC9005_004093 [BFZ57043.1]
  PYCC9005_004091 [BFZ57041.1]
CE4
  PYCC9005_005250 [BFZ58188.1]
CE8
  PYCC9005_004124 [BFZ57074.1]
CE12
  PYCC9005_005382 [BFZ58320.1]
AA1
  PYCC9005_003247 [BFZ56205.1]
AA2
  PYCC9005_004860 (Ccp1_2) [BFZ57806.1]
  PYCC9005_000235 (Ccp1_1) [BFZ53212.1]
AA3
  PYCC9005_001731 [BFZ54694.1]
  PYCC9005_004193 [BFZ57143.1]
AA6
  PYCC9005_002924 (Pst2) [BFZ55883.1]
AA8
  PYCC9005_001780 [BFZ54743.1]
AA9
  PYCC9005_005662 [BFZ58598.1]
  PYCC9005_005661 [BFZ58597.1]
AA11
  PYCC9005_005931 (fragment) [BFZ58865.1]
AA16
  PYCC9005_000980 [BFZ53949.1]
CBM21
  PYCC9005_001874 [BFZ54837.1]
CBM48
  PYCC9005_004248 (Gal83) [BFZ57197.1]
  PYCC9005_004570 (Crp1) (fragment) [BFZ57518.1]
CBM48+GH13
  PYCC9005_005014 (Glc3) [BFZ57957.1]
CBM50
  PYCC9005_005391 [BFZ58329.1]
CBM52
  PYCC9005_005790 [BFZ58725.1]